Glycerol degradation via glycerol kinase pathway in Cellulomonas humilata

Class: Polyol metabolism. Proteins placed by automatic annotation (unreviewed entries).

Sub-pathway: sn-glycerol 3-phosphate from glycerol
Step 1 of 1: glycerol kinase (EC 2.7.1.30). Genes: glpK (HP550_08670, A0A7Y6DXF9)
  glycerol + ATP = sn-glycerol 3-phosphate + ADP + H(+) [RHEA:21644]
